Pathway: N-Glycan biosynthesis - Limulus polyphemus (Atlantic horseshoe crab)
KEGG pathway lpol00510
Organism: Limulus polyphemus (Atlantic horseshoe crab) (Eukaryotes > Animals > other Arthropods > Chelicerates)
Genes are placed on KEGG's reference pathway by orthology. The organism may not use every step.
Class: Metabolism > Glycan biosynthesis and metabolism

N-glycans or asparagine-linked glycans are major constituents of glycoproteins in eukaryotes. N-glycans are covalently attached to asparagine with the consensus sequence of Asn-X-Ser/Thr by an N-glycosidic bond, GlcNAc b1- Asn. Biosynthesis of N-glycans begins on the cytoplasmic face of the ER membrane with the transferase reaction of UDP-GlcNAc and the lipid-like precursor P-Dol (dolichol phosphate) to generate GlcNAc a1- PP-Dol. After sequential addition of monosaccharides by ALG glycosyltransferases, the N-glycan precursor is attached by the OST (oligosaccharyltransferase) complex to the polypeptide chain that is being synthesized and translocated through the ER membrane. The protein-bound N-glycan precursor is subsequently trimmed, extended, and modified in the ER and Golgi by a complex series of reactions catalyzed by membrane-bound glycosidases and glycosyltransferases. N-glycans thus synthesized are classified into three types: high-mannose type, complex type, and hybrid type. Defects in N-glycan biosynthesis lead to a variety of human diseases known as congenital disorders of glycosylation.

## N-glycan precursor biosynthesis (module M00055, complete in this genome)
1) Dolichyl phosphate => N-Acetyl-D-glucosaminyldiphosphodolichol. UDP-N-acetyl-alpha-D-glucosamine + Dolichyl phosphate <=> UMP + N-Acetyl-D-glucosaminyldiphosphodolichol (R05969, EC 2.7.8.15). Catalysed by UDP-N-acetylglucosamine--dolichyl-phosphate N-acetylglucosaminephosphotransferase: Alg7 (106467706).
2) N-Acetyl-D-glucosaminyldiphosphodolichol => N,N'-Chitobiosyldiphosphodolichol. UDP-N-acetyl-D-glucosamine + N-Acetyl-D-glucosaminyldiphosphodolichol <=> UDP + N,N'-Chitobiosyldiphosphodolichol (R05970, EC 2.4.1.141). Catalysed by beta-1,4-N-acetylglucosaminyltransferase: Alg13 (106478830); beta-1,4-N-acetylglucosaminyltransferase: Alg14 (106470561).
3) N,N'-Chitobiosyldiphosphodolichol => (GlcNAc)2 (Man)1 (PP-Dol)1. GDP-D-mannose + N,N'-Chitobiosyldiphosphodolichol <=> GDP + G00003 (R05972, EC 2.4.1.142). Catalysed by beta-1,4-mannosyltransferase: 106475543, 106476140.
4) (GlcNAc)2 (Man)1 (PP-Dol)1 => (GlcNAc)2 (Man)2 (PP-Dol)1. GDP-D-mannose + G00003 <=> GDP + G00004 (R05973, EC 2.4.1.132). Catalysed by alpha-1,3/alpha-1,6-mannosyltransferase: Alg2 (106458576).
5) (GlcNAc)2 (Man)2 (PP-Dol)1 => (GlcNAc)2 (Man)3 (PP-Dol)1. GDP-D-mannose + G00004 <=> GDP + G00005 (R06238, EC 2.4.1.257). Catalysed by alpha-1,3/alpha-1,6-mannosyltransferase: Alg2.
6) (GlcNAc)2 (Man)3 (PP-Dol)1 => (GlcNAc)2 (Man)4 (PP-Dol)1. G00005 + GDP-D-mannose <=> G10526 + GDP (R06127, EC 2.4.1.131). Catalysed by alpha-1,2-mannosyltransferase: Alg11 (106467135).
7) (GlcNAc)2 (Man)4 (PP-Dol)1 => (GlcNAc)2 (Man)5 (PP-Dol)1. G10526 + GDP-D-mannose <=> G00006 + GDP (R06128, EC 2.4.1.131). Catalysed by alpha-1,2-mannosyltransferase: Alg11.
8) (GlcNAc)2 (Man)5 (PP-Dol)1 => (GlcNAc)2 (Man)6 (PP-Dol)1. Dolichyl phosphate D-mannose + G00006 <=> Dolichyl phosphate + G10595 (R06258, EC 2.4.1.258). Catalysed by alpha-1,3-mannosyltransferase: Alg3 (106474785).
9) (GlcNAc)2 (Man)6 (PP-Dol)1 => (GlcNAc)2 (Man)7 (PP-Dol)1. Dolichyl phosphate D-mannose + G10595 <=> Dolichyl phosphate + G10596 (R06259, EC 2.4.1.259). Catalysed by alpha-1,2-mannosyltransferase: Alg9 (106467075).
10) (GlcNAc)2 (Man)7 (PP-Dol)1 => (GlcNAc)2 (Man)8 (PP-Dol)1. Dolichyl phosphate D-mannose + G10596 <=> Dolichyl phosphate + G10597 (R06260, EC 2.4.1.260). Catalysed by alpha-1,6-mannosyltransferase: Alg12 (106457197).
11) (GlcNAc)2 (Man)8 (PP-Dol)1 => (GlcNAc)2 (Man)9 (PP-Dol)1. Dolichyl phosphate D-mannose + G10597 <=> Dolichyl phosphate + G00007 (R06261, EC 2.4.1.261). Catalysed by alpha-1,2-mannosyltransferase: Alg9.
12) From the substrate of step 1: Dolichyl phosphate => Dolichyl beta-D-glucosyl phosphate. UDP-glucose + Dolichyl phosphate <=> UDP + Dolichyl beta-D-glucosyl phosphate (R01005, EC 2.4.1.117). Catalysed by dolichyl-phosphate beta-glucosyltransferase: wol (106465253).
13) Dolichyl beta-D-glucosyl phosphate + (GlcNAc)2 (Man)9 (PP-Dol)1 => (Glc)1 (GlcNAc)2 (Man)9 (PP-Dol)1. Dolichyl D-glucosyl phosphate + G00007 <=> Dolichyl phosphate + G10598 (R06262, EC 2.4.1.267). Catalysed by alpha-1,3-glucosyltransferase: 106473809.
14) (Glc)1 (GlcNAc)2 (Man)9 (PP-Dol)1 => (Glc)2 (GlcNAc)2 (Man)9 (PP-Dol)1. Dolichyl D-glucosyl phosphate + G10598 <=> Dolichyl phosphate + G10599 (R06263, EC 2.4.1.265). Catalysed by alpha-1,3-glucosyltransferase: xit (106474663).
15) (Glc)2 (GlcNAc)2 (Man)9 (PP-Dol)1 => (Glc)3 (GlcNAc)2 (Man)9 (PP-Dol)1. Dolichyl D-glucosyl phosphate + G10599 <=> Dolichyl phosphate + G00008 (R06264, EC 2.4.1.256). Catalysed by alpha-1,2-glucosyltransferase: Alg10 (106457175).

## N-glycan precursor trimming (module M00073, complete in this genome)
1) (Glc)3 (GlcNAc)2 (Man)9 (Asn)1 => (Glc)2 (GlcNAc)2 (Man)9 (Asn)1. H2O + G00009 <=> beta-D-Glucose + G00171 (R05979, EC 3.2.1.106). Catalysed by mannosyl-oligosaccharide glucosidase: GCS1 (106459466).
2) (Glc)2 (GlcNAc)2 (Man)9 (Asn)1 => (Glc)1 (GlcNAc)2 (Man)9 (Asn)1. H2O + G00171 <=> D-Glucose + G00010 (R05980, EC 3.2.1.207). Catalysed by mannosyl-oligosaccharide alpha-1,3-glucosidase: GCS2alpha (106458825).
3) (Glc)1 (GlcNAc)2 (Man)9 (Asn)1 => (GlcNAc)2 (Man)9 (Asn)1. H2O + G00010 <=> D-Glucose + G00011 (R05981, EC 3.2.1.207). Catalysed by mannosyl-oligosaccharide alpha-1,3-glucosidase: GCS2alpha.
4) (GlcNAc)2 (Man)9 (Asn)1 => (GlcNAc)2 (Man)8 (Asn)1. H2O + G00011 <=> D-Mannose + G10694 (R06722, EC 3.2.1.209). Catalysed by endoplasmic reticulum Man9GlcNAc2 1,2-alpha-mannosidase: 106459474, 106462474.
5) (GlcNAc)2 (Man)8 (Asn)1 => (GlcNAc)2 (Man)5 (Asn)1. G10694 + 3 H2O <=> G00012 + 3 D-Mannose (R12479, EC 3.2.1.113). Catalysed by mannosyl-oligosaccharide alpha-1,2-mannosidase: 106473573, 106478713.

## N-glycan biosynthesis, complex type (module M00075, partly present)
1) (GlcNAc)3 (Man)5 (Asn)1 => (GlcNAc)3 (Man)3 (Asn)1. G00013 + 2 H2O <=> G00014 + 2 alpha-D-Mannose (R05984, EC 3.2.1.114). Catalysed by alpha-mannosidase II: alpha-Man-IIa (106464502), 106465597, 106467018, 106468759.
2) (GlcNAc)3 (Man)3 (Asn)1 => (GlcNAc)4 (Man)3 (Asn)1. UDP-N-acetyl-D-glucosamine + G00014 <=> UDP + G00015 (R05985, EC 2.4.1.143). Catalysed by alpha-1,6-mannosyl-glycoprotein beta-1,2-N-acetylglucosaminyltransferase: Mgat2 (106471763).
3) (GlcNAc)4 (Man)3 (Asn)1 => (GlcNAc)5 (Man)3 (Asn)1. UDP-N-acetyl-D-glucosamine + G00015 <=> UDP + G00019 (R05986, EC 2.4.1.144). Catalysed by beta-1,4-mannosyl-glycoprotein beta-1,4-N-acetylglucosaminyltransferase: 106461315, 106462642, 106463353.
4) From the product of step 2: (GlcNAc)4 (Man)3 (Asn)1 => (GlcNAc)5 (Man)3 (Asn)1. UDP-N-acetyl-D-glucosamine + G00015 <=> UDP + G00020 (R05987, EC 2.4.1.145). Catalysed by alpha-1,3-mannosylglycoprotein beta-1,4-N-acetylglucosaminyltransferase A/B: Mgat4a (106472945).
5) (GlcNAc)5 (Man)3 (Asn)1 => (GlcNAc)6 (Man)3 (Asn)1. Reaction R05991. No gene is listed for this step.
6) (GlcNAc)6 (Man)3 (Asn)1 => (GlcNAc)7 (Man)3 (Asn)1. UDP-N-acetyl-D-glucosamine + G00021 <=> UDP + G00022 (R05992, EC 2.4.1.201). Catalysed by alpha-1,3-mannosylglycoprotein beta-1,4-N-acetylglucosaminyltransferase C: 106467165.
7) From the product of step 2: (GlcNAc)4 (Man)3 (Asn)1 => Core fucose. GDP-L-fucose + G00015 <=> GDP + Core fucose (R05988, EC 2.4.1.68). Catalysed by glycoprotein 6-alpha-L-fucosyltransferase: 106462887, 106462888, 106467444, 106469688, 106477946.
8) Core fucose => (Gal)2 (GlcNAc)4 (LFuc)1 (Man)3 (Asn)1. 2 UDP-D-galactose + Core fucose <=> 2 UDP + G00017 (R05989, EC 2.4.1.38). Catalysed by beta-1,4-galactosyltransferase 3: 106457318.
9) (Gal)2 (GlcNAc)4 (LFuc)1 (Man)3 (Asn)1 => DS 3. Reaction R05990. No gene is listed for this step.

## Further reactions
  (Glc)3 (GlcNAc)2 (Man)9 (PP-Dol)1 + Protein asparagine => Dolichyl diphosphate + (Glc)3 (GlcNAc)2 (Man)9 (Asn)1. Protein asparagine + G00008 <=> Dolichyl diphosphate + G00009 (R05976, EC 2.4.99.18). Catalysed by dolichyl-diphosphooligosaccharide---protein glycosyltransferase: 106460481, 106462614, Stt3A (106468999); dolichyl-diphosphooligosaccharide---protein glycosyltransferase subunit 1 (ribophorin I): 106457202; dolichyl-diphosphooligosaccharide---protein glycosyltransferase subunit 2 (ribophorin II): OstDelta (106461237); dolichyl-diphosphooligosaccharide---protein glycosyltransferase subunit DAD1/OST2: Dad1 (106466636); dolichyl-diphosphooligosaccharide---protein glycosyltransferase subunit DDOST/WBP1: Ost48 (106466169); dolichyl-diphosphooligosaccharide---protein glycosyltransferase subunit MAGT1/TUSC3: Ostgamma (106469061); oligosaccharyltransferase complex subunit OSTC: 106463749; dolichyl-diphosphooligosaccharide--protein glycosyltransferase subunit KCP2: 106478614.
  Dolichol => Dolichyl phosphate. CTP + Dolichol <=> CDP + Dolichyl phosphate (R01018, EC 2.7.1.108). Catalysed by dolichol kinase: Dolk (106459861).
  GDP-mannose + Dolichyl phosphate => Dolichyl phosphate D-mannose. GDP-mannose + Dolichyl phosphate <=> GDP + Dolichyl phosphate D-mannose (R01009, EC 2.4.1.83). Catalysed by dolichol-phosphate mannosyltransferase: Dpm1 (106465384); dolichol-phosphate mannosyltransferase subunit 3: Dpm3 (106475566).
  (GlcNAc)2 (Man)5 (Asn)1 => (GlcNAc)3 (Man)5 (Asn)1. UDP-N-acetyl-D-glucosamine + G00012 <=> UDP + G00013 (R05983, EC 2.4.1.101). Catalysed by alpha-1,3-mannosyl-glycoprotein beta-1,2-N-acetylglucosaminyltransferase: 106463385, 106463514.
  Dolichyl diphosphate => Dolichyl phosphate. Dolichyl diphosphate + H2O <=> Dolichyl phosphate + Orthophosphate (R01004, EC 3.6.1.43). Catalysed by dolichyldiphosphatase: 106474970.
  Polyprenol => Dolichol. Dolichol + NADP+ <=> Polyprenol + NADPH + H+ (R12299, EC 1.3.1.94). Catalysed by 3-oxo-5-alpha-steroid 4-dehydrogenase 3 / polyprenol reductase: 106476561.
  ditrans,polycis-Polyprenal => Dolichal. Dolichal + NADP+ <=> ditrans,polycis-Polyprenal + NADPH + H+ (R13444, EC 1.3.1.94). Catalysed by 3-oxo-5-alpha-steroid 4-dehydrogenase 3 / polyprenol reductase: 106476561.

## Interactions and regulation (reference wiring, genes placed by orthology)
  106459474 [MAN1B]/106462474 [MAN1B] is linked to 106473573 [MAN1A_C]/106478713 [MAN1A_C] (relation type not given).
  106473573 [MAN1A_C]/106478713 [MAN1A_C] is linked to 106463385 [MGAT1]/106463514 [MGAT1] (relation type not given).

## Modules complete in this genome
  N-glycan precursor biosynthesis (M00055)
  N-glycosylation by oligosaccharyltransferase (M00072)
  N-glycan precursor trimming (M00073)
